# Nitrogen metabolism - Hevea brasiliensis (rubber tree)
KEGG pathway hbr00910
Organism: Hevea brasiliensis (rubber tree) (Eukaryotes > Plants > Eudicots > Spurge family)
Projected from a reference pathway through KEGG orthologs, so not all of it need apply to this organism.
Class: Metabolism > Energy metabolism

[Assimilatory nitrate reduction, nitrate => ammonia (module M00531, complete in this genome)]
(1) Nitrate => Nitrite. Nitrite + NAD+ + H2O <=> Nitrate + NADH + H+ (R00794, EC 1.7.1.1, 1.7.1.2). Catalysed by nitrate reductase (NAD(P)H): 110647032. Alternatively: Nitrite + NADP+ + H2O <=> Nitrate + NADPH + H+ (R00796, EC 1.7.1.2, 1.7.1.3). Catalysed by nitrate reductase (NAD(P)H): 110647032.
(2) Nitrite => Ammonia. Ammonia + 2 H2O + 6 Oxidized ferredoxin <=> Nitrite + 6 Reduced ferredoxin + 6 H+ (R00790, EC 1.7.7.1). Catalysed by ferredoxin-nitrite reductase: 110639356.

[Further reactions]
Ammonia => L-Glutamine. ATP + L-Glutamate + Ammonia <=> ADP + Orthophosphate + L-Glutamine (R00253, EC 6.3.1.2). Catalysed by glutamine synthetase: 110640854, 110647574, 110663870, 110672051, 110645923, 110645924, 110645987.
L-Glutamine => L-Glutamate. 2 L-Glutamate + 2 Oxidized ferredoxin <=> L-Glutamine + 2-Oxoglutarate + 2 Reduced ferredoxin + 2 H+ (R00021, EC 1.4.7.1). Catalysed by glutamate synthase (ferredoxin): 110658224, 110664043.
L-Glutamate <=> Ammonia. L-Glutamate + NAD+ + H2O <=> 2-Oxoglutarate + Ammonia + NADH + H+ (R00243, EC 1.4.1.3). Catalysed by glutamate dehydrogenase (NAD(P)+): 110652300, 110655815, 110635224.
L-Glutamate <=> Ammonia. L-Glutamate + NADP+ + H2O <=> 2-Oxoglutarate + Ammonia + NADPH + H+ (R00248, EC 1.4.1.3, 1.4.1.4). Catalysed by glutamate dehydrogenase (NAD(P)+): 110652300, 110655815, 110635224; glutamate dehydrogenase (NADP+): 110647012, 110639078.
L-Glutamine => L-Glutamate. 2 L-Glutamate + NAD+ <=> L-Glutamine + 2-Oxoglutarate + NADH + H+ (R00093, EC 1.4.1.14). Catalysed by glutamate synthase (NADH): 110666168, 110665757.
CO2 => HCO3-. HCO3- + H+ <=> CO2 + H2O (R10092, EC 4.2.1.1). Catalysed by carbonic anhydrase: 110660904, 110656039, 110657093, 110649744, 110643385, 110643398, 110637351, 110638855, 110639046; carbonic anhydrase: 110644958, 110645977, 110653139, 110659529, 110669141, 110646704, 110650802, 110651826, 110651827, 110644847, 110661897, 110661898, 110643345, 110641178, 110641179.
HCO3- + Cyanate => Carbamate. Cyanate + H+ + HCO3- <=> CO2 + Carbamate (R03546, EC 4.2.1.104). Catalysed by cyanate lyase: 110666645, 110633541.
Formamide => Ammonia + Formate. Formamide + H2O <=> Formate + Ammonia (R00524, EC 3.5.1.49). Catalysed by formamidase: 110651537.

[Other genes on the map]
110646834: high-affinity nitrate transporter 2.1-like [K02575]
110647178: high-affinity nitrate transporter 2.1-like [K02575]
110648968: high affinity nitrate transporter 2.4-like [K02575]
110641902: high affinity nitrate transporter 2.7 [K02575]
110631668: high affinity nitrate transporter 2.5-like isoform X1 [K02575]

[Modules complete in this genome]
Assimilatory nitrate reduction, nitrate => ammonia (M00531)
